Chlorocyclohexane and chlorobenzene degradation - Limnobaculum parvum
KEGG pathway lpv00361
Organism: Limnobaculum parvum (Prokaryotes > Bacteria > Enterobacteria > Limnobaculum)
Projected from a reference pathway through KEGG orthologs, so not all of it need apply to this organism.
Class: Metabolism > Xenobiotics biodegradation and metabolism

[Reactions]
- 2,5-Dichloro-carboxymethylenebut-2-en-4-olide => 2,5-Dichloro-4-oxohex-2-enedioate. 2,5-Dichloro-carboxymethylenebut-2-en-4-olide + H2O <=> 2,5-Dichloro-4-oxohex-2-enedioate (R06835, EC 3.1.1.45). Catalysed by carboxymethylenebutenolidase: HYN51_03820.
- cis-2-Chloro-4-carboxymethylenebut-2-en-1,4-olide => 2-Chloromaleylacetate. cis-2-Chloro-4-carboxymethylenebut-2-en-1,4-olide + H2O <=> 2-Chloromaleylacetate (R05511, EC 3.1.1.45). Catalysed by carboxymethylenebutenolidase: HYN51_03820.
- trans-4-Carboxymethylenebut-2-en-4-olide => 2-Maleylacetate. trans-4-Carboxymethylenebut-2-en-4-olide + H2O <=> 2-Maleylacetate (R06838, EC 3.1.1.45). Catalysed by carboxymethylenebutenolidase: HYN51_03820.
- cis-4-Carboxymethylenebut-2-en-4-olide => 2-Maleylacetate. cis-4-Carboxymethylenebut-2-en-4-olide + H2O <=> 2-Maleylacetate (R03893, EC 3.1.1.45). Catalysed by carboxymethylenebutenolidase: HYN51_03820.
- Protoanemonin => cis-Acetylacrylate. Protoanemonin + H2O <=> cis-Acetylacrylate (R05510, EC 3.1.1.45). Catalysed by carboxymethylenebutenolidase: HYN51_03820.
- 2,3,5-Trichlorodienelactone => 2,3,5-Trichloromaleylacetate. 2,3,5-Trichlorodienelactone + H2O <=> 2,3,5-Trichloromaleylacetate (R09136, EC 3.1.1.45). Catalysed by carboxymethylenebutenolidase: HYN51_03820.
